A KEGG organism pathway
Organism: Sulfurimonas paralvinellae (Prokaryotes > Bacteria > Campylobacterota > Sulfurimonas)
The steps and any description are KEGG's general ones. This genome's genes are matched to them by orthology.

Reaction sequence 1
Step 1: 5-Phospho-alpha-D-ribose 1-diphosphate <=> 1-(5-Phospho-D-ribosyl)-ATP. 1-(5-Phospho-D-ribosyl)-ATP + Diphosphate <=> ATP + 5-Phospho-alpha-D-ribose 1-diphosphate (R01071, EC 2.4.2.17). Catalysed by ATP phosphoribosyltransferase: FM071_04020.
Step 2: 1-(5-Phospho-D-ribosyl)-ATP => Phosphoribosyl-AMP. 1-(5-Phospho-D-ribosyl)-ATP + H2O <=> Phosphoribosyl-AMP + Diphosphate (R04035, EC 3.6.1.31). Catalysed by phosphoribosyl-AMP cyclohydrolase / phosphoribosyl-ATP pyrophosphohydrolase: FM071_08840.
Step 3: Phosphoribosyl-AMP => 5-(5-Phospho-D-ribosylaminoformimino)-1-(5-phosphoribosyl)-imidazole-4-carboxamide. Phosphoribosyl-AMP + H2O <=> 5-(5-Phospho-D-ribosylaminoformimino)-1-(5-phosphoribosyl)-imidazole-4-carboxamide (R04037, EC 3.5.4.19). Catalysed by phosphoribosyl-AMP cyclohydrolase / phosphoribosyl-ATP pyrophosphohydrolase: FM071_08840.
Step 4: 5-(5-Phospho-D-ribosylaminoformimino)-1-(5-phosphoribosyl)-imidazole-4-carboxamide <=> N-(5'-Phospho-D-1'-ribulosylformimino)-5-amino-1-(5''-phospho-D-ribosyl)-4-imidazolecarboxamide (R04640, EC 5.3.1.16). Catalysed by phosphoribosylformimino-5-aminoimidazole carboxamide ribotide isomerase: hisA (FM071_08225).
Step 5: N-(5'-Phospho-D-1'-ribulosylformimino)-5-amino-1-(5''-phospho-D-ribosyl)-4-imidazolecarboxamide => D-erythro-1-(Imidazol-4-yl)glycerol 3-phosphate. N-(5'-Phospho-D-1'-ribulosylformimino)-5-amino-1-(5''-phospho-D-ribosyl)-4-imidazolecarboxamide + L-Glutamine <=> D-erythro-1-(Imidazol-4-yl)glycerol 3-phosphate + 1-(5'-Phosphoribosyl)-5-amino-4-imidazolecarboxamide + L-Glutamate (R04558, EC 4.3.2.10). Catalysed by imidazole glycerol-phosphate synthase subunit HisF: hisF (FM071_10280); imidazole glycerol-phosphate synthase subunit HisH: hisH (FM071_08230).
Step 6: D-erythro-1-(Imidazol-4-yl)glycerol 3-phosphate => 3-(Imidazol-4-yl)-2-oxopropyl phosphate. D-erythro-1-(Imidazol-4-yl)glycerol 3-phosphate <=> 3-(Imidazol-4-yl)-2-oxopropyl phosphate + H2O (R03457, EC 4.2.1.19). Catalysed by imidazoleglycerol-phosphate dehydratase: hisB (FM071_04935).
Step 7: 3-(Imidazol-4-yl)-2-oxopropyl phosphate <=> L-Histidinol phosphate. L-Histidinol phosphate + 2-Oxoglutarate <=> 3-(Imidazol-4-yl)-2-oxopropyl phosphate + L-Glutamate (R03243, EC 2.6.1.9). Catalysed by histidinol-phosphate aminotransferase: FM071_07870.
Step 8: L-Histidinol phosphate => L-Histidinol. L-Histidinol phosphate + H2O <=> L-Histidinol + Orthophosphate (R03013, EC 3.1.3.15). Catalysed by histidinol-phosphatase (PHP family): FM071_08675.
Step 9: L-Histidinol => L-Histidinal. L-Histidinol + NAD+ <=> L-Histidinal + NADH + H+ (R03012, EC 1.1.1.23). Catalysed by histidinol dehydrogenase: hisD (FM071_07740).
Step 10: L-Histidinal => L-Histidine. L-Histidinal + H2O + NAD+ <=> L-Histidine + NADH + H+ (R01163, EC 1.1.1.23). Catalysed by histidinol dehydrogenase: hisD.

This pathway is Histidine metabolism - Sulfurimonas paralvinellae.
KEGG pathway spal00340
Class: Metabolism > Amino acid metabolism

Modules complete in this genome
Histidine biosynthesis, PRPP => histidine (M00026)
